# Chromatin organisation > nucleosome remodeling > ISWI chromatin remodeling complexes > ISWI-CDM complex

Organism: Populus trichocarpa
Source: MapMan bin assignment (PLAZA 5.0)

Chromatin organisation > nucleosome remodeling > ISWI chromatin remodeling complexes > ISWI-CDM complex > component DDP (4):
LOC7467391 LOC7478515 LOC7474928 LOC18098000

Chromatin organisation > nucleosome remodeling > ISWI chromatin remodeling complexes > ISWI-CDM complex > component MSI3 (2):
LOC7470405, LOC7494244

Identifier: 12.4.2.2
Parent bin: Chromatin organisation > nucleosome remodeling > ISWI chromatin remodeling complexes
Child terms with annotated genes: Chromatin organisation > nucleosome remodeling > ISWI chromatin remodeling complexes > ISWI-CDM complex > component DDP (4); Chromatin organisation > nucleosome remodeling > ISWI chromatin remodeling complexes > ISWI-CDM complex > component MSI3 (2)
